Organism: Gossypium davidsonii. Proteins placed by automatic annotation (unreviewed entries).

Sub-pathway: chorismate from D-erythrose 4-phosphate and phosphoenolpyruvate
Step 1 of 7: 3-deoxy-7-phosphoheptulonate synthase (EC 2.5.1.54). Genes: Godav_016230 (A0A7J8RRH2), Godav_000540 (A0A7J8T0X8)
  D-erythrose 4-phosphate + phosphoenolpyruvate + H2O = 7-phospho-2-dehydro-3-deoxy-D-arabino-heptonate + phosphate [RHEA:14717]
Step 5 of 7: shikimate kinase (EC 2.7.1.71). Genes: Godav_027844 (A0A7J8RY31), Godav_007445 (A0A7J8S7Q3)
  shikimate + ATP = 3-phosphoshikimate + ADP + H(+) [RHEA:13121]
Step 6 of 7: 3-phosphoshikimate 1-carboxyvinyltransferase (EC 2.5.1.19). Genes: Godav_017818 (A0A7J8QVU4), Godav_006264 (A0A7J8S388)
  3-phosphoshikimate + phosphoenolpyruvate = 5-O-(1-carboxyvinyl)-3-phosphoshikimate + phosphate [RHEA:21256]
Step 7 of 7: chorismate synthase (EC 4.2.3.5). Genes: Godav_009812 (A0A7J8SEW5)
  5-O-(1-carboxyvinyl)-3-phosphoshikimate = chorismate + phosphate [RHEA:21020]

Not placed at a step:
Other members. Genes: Godav_012519 (A0A7J8RDF3), Godav_009812 (A0A7J8SEB2), Godav_024081 (A0A7J8SUN5)

Pathway: chorismate biosynthesis (metabolic intermediate biosynthesis) in Gossypium davidsonii.
